Organism: Methanohalophilus portucalensis FDF-1. Proteins placed by automatic annotation (unreviewed entries).

Member: GTP 3',8-cyclase (EC 4.1.99.22). Genes: moaA (SAMN06264941_0682, A0A1X7N8M3)
  GTP + AH2 + S-adenosyl-L-methionine = (8S)-3',8-cyclo-7,8-dihydroguanosine 5'-triphosphate + 5'-deoxyadenosine + L-methionine + A + H(+) [RHEA:49576]
Member: cyclic pyranopterin monophosphate synthase (EC 4.6.1.17). Genes: moaC (SAMN06264941_1450, A0A1X7NRT1)
  (8S)-3',8-cyclo-7,8-dihydroguanosine 5'-triphosphate = cyclic pyranopterin phosphate + diphosphate [RHEA:49580]
Other members. Genes: SAMN06264941_1406 (A0A1L9C2A2)

Pathway: molybdopterin biosynthesis (cofactor biosynthesis) in Methanohalophilus portucalensis FDF-1.
